Polypeptide chain elongation in Paludifilum halophilum

Class: Protein biosynthesis. Proteins placed by automatic annotation (unreviewed entries).

Other members. Genes: efp (CHM34_02325, A0A235BE26)
